One subsystem of EMBL GEMs Wolbachia endosymbiont of Drosophila simulans wNo, a genome-scale metabolic model of Wolbachia endosymbiont of Drosophila simulans wNo: 8 reactions and 2 genes.
The model file names no subsystems; reactions are grouped by the subsystem or pathway that their identifiers have in BiGG, VMH, KEGG or MetaCyc, so a group may be only a fragment of its pathway.

1. Murein D,D-carboxypeptidase (murein5p3p) (periplasm), EC 3.4.16.4
   H2O + Two linked disacharide pentapeptide and tripeptide murein units (uncrosslinked, middle of chain) → D-Alanine + Two linked disacharide tetrapeptide and tripeptide murein units (uncrosslinked, middle of chain)  (periplasm)
   Genes: WP_015588536.1

2. Murein polymerizing transglycosylase
   2 Undecaprenyl-diphospho-N-acetylmuramoyl-(N-acetylglucosamine)-L-ala-D-glu-meso-2,6-diaminopimeloyl-D-ala-D-ala [cytosol] → 2 H+ [cytosol] + 2 Undecaprenyl diphosphate [cytosol] + Two linked disacharide pentapeptide murein units (uncrosslinked, middle of chain) [periplasm]

3. Murein crosslinking transpeptidase 1A:(A2pm->D-ala) (periplasm)
   Two linked disacharide pentapeptide murein units (uncrosslinked, middle of chain) → D-Alanine + Two disacharide linked murein units, pentapeptide crosslinked tetrapeptide (A2pm->D-ala) (middle of chain)  (periplasm)
   Genes: WP_015587877.1

4. Murein D,D-carboxypeptidase (murein5px4p) (periplasm), EC 3.4.16.4
   H2O + Two disacharide linked murein units, pentapeptide crosslinked tetrapeptide (A2pm->D-ala) (middle of chain) → D-Alanine + Two disacharide linked murein units, tetrapeptide corsslinked tetrapeptide (A2pm->D-ala) (middle of chain)  (periplasm)
   Genes: WP_015588536.1

5. Murein crosslinking transpeptidase 1B:(A2pm->A2pm) (periplasm)
   Two linked disacharide pentapeptide murein units (uncrosslinked, middle of chain) → D-Alanyl-D-alanine + Two disacharide linked murein units, pentapeptide corsslinked tripeptide (A2pm->A2pm) (middle of chain)  (periplasm)
   Genes: WP_015587877.1

6. Murein D,D-carboxypeptidase (murein5p5p) (periplasm), EC 3.4.16.4
   H2O + Two linked disacharide pentapeptide murein units (uncrosslinked, middle of chain) → D-Alanine + Two linked disacharide pentapeptide and tetrapeptide murein units (uncrosslinked, middle of chain)  (periplasm)
   Genes: WP_015588536.1

7. Murein D,D-carboxypeptidase (murein5p4p) (periplasm), EC 3.4.16.4
   H2O + Two linked disacharide pentapeptide and tetrapeptide murein units (uncrosslinked, middle of chain) → D-Alanine + Two linked disacharide tetrapeptide murein units (uncrosslinked, middle of chain)  (periplasm)
   Genes: WP_015588536.1

8. Murein L,D-carboxypeptidase (murein4p4p) (periplasm), EC 3.4.17.13
   H2O + Two linked disacharide tetrapeptide murein units (uncrosslinked, middle of chain) → D-Alanine + Two linked disacharide tetrapeptide and tripeptide murein units (uncrosslinked, middle of chain)  (periplasm)

Genes: WP_015587877.1, WP_015588536.1

Subsystem: Murein Biosynthesis